Organism: Larkinella arboricola. Proteins placed by automatic annotation (unreviewed entries).

Sub-pathway: AMP from ADP
Step 1 of 1: adenylate kinase (EC 2.7.4.3). Genes: adk (LX87_02625, A0A327WWL9)
  AMP + ATP = 2 ADP [RHEA:12973]

Pathway: AMP biosynthesis via salvage pathway (purine metabolism) in Larkinella arboricola.
